EMBL GEMs Thioalkalivibrio denitrificans ALJD: Threonine and Lysine Metabolism
Organism: Thioalkalivibrio denitrificans ALJD
11 reactions and 13 genes.
The model file names no subsystems; reactions are grouped by the subsystem or pathway that their identifiers have in BiGG, VMH, KEGG or MetaCyc, so a group may be only a fragment of its pathway.

1. Aspartate-semialdehyde dehydrogenase (ASAD), EC 1.2.1.11
   L-Aspartate 4-semialdehyde + Nicotinamide adenine dinucleotide phosphate + Phosphate ⇌ 4-Phospho-L-aspartate + H+ + Nicotinamide adenine dinucleotide phosphate - reduced  (cytosol)
   Genes: WP_077277799.1

2. Aspartate kinase (ASPK), EC 2.7.2.4
   L-Aspartate + ATP ⇌ 4-Phospho-L-aspartate + ADP  (cytosol)
   Genes: WP_077277469.1

3. L-allo-threonine dehydrogenase (ATHRDHr), EC 1.1.1.381
   L-Allo-threonine + Nicotinamide adenine dinucleotide phosphate ⇌ L-2-Amino-3-oxobutanoate + H+ + Nicotinamide adenine dinucleotide phosphate - reduced  (cytosol)

4. Dihydrodipicolinate synthase (DHDPS)
   L-Aspartate 4-semialdehyde + Pyruvate → 2,3-Dihydrodipicolinate + H+ + 2 H2O  (cytosol)
   Genes: WP_077279453.1

5. Dihydrodipicolinate reductase (NADPH) (DHDPRy), EC 1.3.1.26
   2,3-Dihydrodipicolinate + H+ + Nicotinamide adenine dinucleotide phosphate - reduced → Nicotinamide adenine dinucleotide phosphate + 2,3,4,5-Tetrahydrodipicolinate  (cytosol)
   Genes: WP_077278047.1 or WP_077279343.1

6. Tetrahydrodipicolinate succinylase (THDPS), EC 2.3.1.117
   H2O + Succinyl-CoA + 2,3,4,5-Tetrahydrodipicolinate → Coenzyme A + N-Succinyl-2-L-amino-6-oxoheptanedioate  (cytosol)
   Genes: WP_077277881.1

7. Succinyldiaminopimelate transaminase (SDPTA), EC 2.6.1.17
   2-Oxoglutarate + N-Succinyl-LL-2,6-diaminoheptanedioate ⇌ L-Glutamate + N-Succinyl-2-L-amino-6-oxoheptanedioate  (cytosol)
   Genes: WP_077277880.1

8. Succinyl-diaminopimelate desuccinylase (SDPDS), EC 3.5.1.18
   H2O + N-Succinyl-LL-2,6-diaminoheptanedioate → LL-2,6-Diaminoheptanedioate + Succinate  (cytosol)
   Genes: WP_077277883.1

9. Diaminopimelate epimerase (DAPE), EC 5.1.1.7
   LL-2,6-Diaminoheptanedioate ⇌ Meso-2,6-Diaminoheptanedioate  (cytosol)
   Genes: WP_077279295.1

10. Diaminopimelate decarboxylase (DAPDC), EC 4.1.1.20
   Meso-2,6-Diaminoheptanedioate + H+ → CO2 + L-Lysine  (cytosol)
   Genes: WP_077278591.1 or WP_077279293.1

11. Threonine synthase (THRS), EC 4.2.3.1
   H2O + O-Phospho-L-homoserine → Phosphate + L-Threonine  (cytosol)
   Genes: WP_077278049.1 or WP_077278755.1

Genes: WP_077277799.1, WP_077277469.1, WP_077278591.1, WP_077279293.1, WP_077279295.1, WP_077278047.1, WP_077279343.1, WP_077279453.1, WP_077277883.1, WP_077277880.1, WP_077277881.1, WP_077278049.1, WP_077278755.1